Inositol phosphate metabolism - Salinivibrio sp. YCSC6
KEGG pathway saly00562
Organism: Salinivibrio sp. YCSC6 (Prokaryotes > Bacteria > other Gammaproteobacteria > Salinivibrio)
Derived from the reference map by orthology, which does not show that the pathway is active here.
Class: Metabolism > Carbohydrate metabolism

## Reactions
  1D-myo-Inositol 3-phosphate => myo-Inositol. 1D-myo-Inositol 3-phosphate + H2O <=> myo-Inositol + Orthophosphate (R01187, EC 3.1.3.25). Catalysed by myo-inositol-1(or 4)-monophosphatase: suhB (E8E00_02705).
  1-Phosphatidyl-D-myo-inositol => Inositol 1-phosphate. 1-Phosphatidyl-D-myo-inositol + H2O <=> Inositol 1-phosphate + 1,2-Diacyl-sn-glycerol (R03332, EC 3.1.4.3). Catalysed by phospholipase C: E8E00_15580.
  Inositol 1-phosphate => myo-Inositol. Inositol 1-phosphate + H2O <=> myo-Inositol + Orthophosphate (R01185, EC 3.1.3.25). Catalysed by myo-inositol-1(or 4)-monophosphatase: suhB.
  Glycerone phosphate => D-Glyceraldehyde 3-phosphate. D-Glyceraldehyde 3-phosphate <=> Glycerone phosphate (R01015, EC 5.3.1.1). Catalysed by triosephosphate isomerase (TIM): tpiA (E8E00_12595).
  myo-Inositol 4-phosphate => myo-Inositol. myo-Inositol 4-phosphate + H2O <=> myo-Inositol + Orthophosphate (R01186, EC 3.1.3.25). Catalysed by myo-inositol-1(or 4)-monophosphatase: suhB.
